# Protein homeostasis > ubiquitin-proteasome system > ubiquitin-fold protein conjugation > ubiquitin conjugation (ubiquitylation) > ubiquitin-ligase E3 activities > RING-domain E3 ligase activities > RING-H2-class ligase activities > ubiquitin protein ligase (RIN)

Organism: Brassica oleracea
Source: MapMan bin assignment (PLAZA 5.0)

Genes assigned to this bin (2):
- BolC7t45898H
- BolC1t01999H

Identifier: 19.2.2.1.4.3.3.5
Parent bin: Protein homeostasis > ubiquitin-proteasome system > ubiquitin-fold protein conjugation > ubiquitin conjugation (ubiquitylation) > ubiquitin-ligase E3 activities > RING-domain E3 ligase activities > RING-H2-class ligase activities
